Organism: Oryza sativa ssp. indica
Source: MapMan bin assignment (PLAZA 5.0)

Genes assigned to this bin (11):
OsR498G0102759900.01, OsR498G0102761300.01, OsR498G0204527700.01, OsR498G0305439300.01, OsR498G0305604600.01, OsR498G0305974800.01, OsR498G0409130700.01, OsR498G0714081800.01, OsR498G0714887700.01, OsR498G1119433900.01, OsR498G1221756300.01

MapMan bin: Multi-process regulation > Rop-GTPase regulatory system > ROP-activating protein (RopGAP)
Identifier: 27.4.2
Parent bin: Multi-process regulation > Rop-GTPase regulatory system
